Valine, leucine and isoleucine degradation in Marinobacter salinus Hb8
Subsystem of EMBL GEMs Marinobacter salinus Hb8, a genome-scale metabolic model of Marinobacter salinus Hb8. It holds 5 reactions and 3 genes.
The model file names no subsystems; reactions are grouped by the subsystem or pathway that their identifiers have in BiGG, VMH, KEGG or MetaCyc, so a group may be only a fragment of its pathway.

1. 3-hydroxyacyl-CoA dehydratase (3-hydroxyisobutyryl-CoA) (mitochondria) (ECOAH12), EC 4.2.1.17
   H2O + 2-Methylprop-2-enoyl-CoA => (S)-3-Hydroxyisobutyryl-CoA  (cytosol)

2. 2 Methylprop 2 enoyl CoA  2 Methylbut 2 enoyl CoA (ECOAH9ir), EC 4.2.1.17
   H2O + Trans-2-Methylbut-2-enoyl-CoA <=> (S)-3-Hydroxy-2-methylbutyryl-CoA  (cytosol)
   Genes: WP_070967028.1 or WP_070969077.1

3. 3 hydroxyacyl CoA dehydrogenase  2 Methylacetoacetyl CoA (HACD9), EC 1.1.1.35
   Nicotinamide adenine dinucleotide + (S)-3-Hydroxy-2-methylbutyryl-CoA <=> H+ + Nicotinamide adenine dinucleotide - reduced + 2-Methyl-3-acetoacetyl-CoA  (cytosol)

4. 2-Methylacetyl-CoA thiolase (MACCOAT), EC 2.3.1.9
   Coenzyme A + 2-Methyl-3-acetoacetyl-CoA => Acetyl-CoA + Propanoyl-CoA  (cytosol)
   Genes: WP_070973379.1

5. 2-oxoisovalerate dehydrogenase (acylating; 3-methyl-2-oxopentanoate) (OIVD3), EC 1.2.1.25
   (S)-3-Methyl-2-oxopentanoate + Coenzyme A + Nicotinamide adenine dinucleotide => CO2 + Nicotinamide adenine dinucleotide - reduced + 2-Methylbutanoyl-CoA  (cytosol)